# F7F4N6
Organism: Rattus norvegicus (translated from human by orthology)
Identifier: F7F4N6

Regulation collected from pathway and interaction resources:
- A0A0G2K8L3 activates F7F4N6 [SIGNOR; PMID 37943659]
- Cdk1 (Cyclin-dependent kinase 1) acts on F7F4N6 [PhosphoSite; PMID 25100564]
- Signalling regulators without a cited paper, each activates F7F4N6: Cdc42bpa, Ppp1r12a, Rock1, Rock2 [Wang]
- Binding partners, no direction known: A0A8I5ZN75 [HINT, HuRI, IntAct, Lit-BM-17, SPIKE; PMID 21143188, 19549727, 32296183]; A0A8I6A3Q1 [HINT, HuRI, IntAct, Lit-BM-17, SPIKE; PMID 21143188, 19549727, 32296183]; A0A8I6GI01 [HINT, IntAct; PMID 27229929, 25416956, 31515488]; A6J690 [HPRD, Lit-BM-17, SPIKE; PMID 16713569]; A6K033 [HINT, Lit-BM-17; PMID 16816390, 21143188, 31028095, 19349376]; A6K6Q0 [HuRI, IntAct; PMID 25416956, 32296183]; Aktip [HINT, Lit-BM-17; PMID 33961781, 23414517, 26186194]; Atxn1 [HPRD, IntAct, Lit-BM-17, SPIKE; PMID 16713569, 32814053]; Clip4 [HuRI, IntAct; PMID 25416956, 32296183]; F7F4N6 [HINT, HPRD, HuRI, IntAct, Lit-BM-17, NetPath; PMID 11331580, 16816390, 17994549, 19349376, 21628460, 27154206, 30884854, 22493164, 25416956, 32296183, 23444366]; Pde9a [HINT, HPRD, HuRI, IntAct, SPIKE; PMID 25910212, 26871637, 16189514, 19060904, 25416956, 31515488, 32296183, 16713569]; Rabac1 [HINT, HuRI, IntAct; PMID 25910212, 25416956, 32296183]; Scgb1a1 [HuRI, IntAct; PMID 21516116, 25416956, 31515488, 32296183]; Sdcbp [HuRI, IntAct; PMID 25416956, 31515488, 32296183]; Syt6 [HuRI, IntAct; PMID 25416956, 32296183]; Trim27 [HINT, Lit-BM-17; PMID 11331580, 22493164]; Ube2n [HINT, IntAct, Lit-BM-17; PMID 17994549, 21143188, 31123703, 19549727, 19690564, 27173435]; Ubqln1 [HPRD, HuRI, IntAct, SPIKE; PMID 16189514, 25416956, 32296183, 16713569]